A KEGG organism pathway
Organism: Ferrovum myxofaciens (Prokaryotes > Bacteria > Betaproteobacteria > Ferrovum)
The steps and any description are KEGG's general ones. This genome's genes are matched to them by orthology.

Reaction sequence 1 (genes listed for only part of it)
1) 5-Phospho-alpha-D-ribose 1-diphosphate <=> 1-(5-Phospho-D-ribosyl)-ATP. 1-(5-Phospho-D-ribosyl)-ATP + Diphosphate <=> ATP + 5-Phospho-alpha-D-ribose 1-diphosphate (R01071, EC 2.4.2.17). Catalysed by ATP phosphoribosyltransferase: HO273_07785; ATP phosphoribosyltransferase regulatory subunit: HO273_12520.
2) 1-(5-Phospho-D-ribosyl)-ATP => Phosphoribosyl-AMP. 1-(5-Phospho-D-ribosyl)-ATP + H2O <=> Phosphoribosyl-AMP + Diphosphate (R04035, EC 3.6.1.31). Catalysed by phosphoribosyl-ATP pyrophosphohydrolase: HO273_07745.
3) Phosphoribosyl-AMP => 5-(5-Phospho-D-ribosylaminoformimino)-1-(5-phosphoribosyl)-imidazole-4-carboxamide. Phosphoribosyl-AMP + H2O <=> 5-(5-Phospho-D-ribosylaminoformimino)-1-(5-phosphoribosyl)-imidazole-4-carboxamide (R04037, EC 3.5.4.19). Catalysed by phosphoribosyl-AMP cyclohydrolase: hisI (HO273_07750).
4) 5-(5-Phospho-D-ribosylaminoformimino)-1-(5-phosphoribosyl)-imidazole-4-carboxamide <=> N-(5'-Phospho-D-1'-ribulosylformimino)-5-amino-1-(5''-phospho-D-ribosyl)-4-imidazolecarboxamide (R04640, EC 5.3.1.16). Catalysed by phosphoribosylformimino-5-aminoimidazole carboxamide ribotide isomerase: hisA (HO273_07760).
5) N-(5'-Phospho-D-1'-ribulosylformimino)-5-amino-1-(5''-phospho-D-ribosyl)-4-imidazolecarboxamide => D-erythro-1-(Imidazol-4-yl)glycerol 3-phosphate. N-(5'-Phospho-D-1'-ribulosylformimino)-5-amino-1-(5''-phospho-D-ribosyl)-4-imidazolecarboxamide + L-Glutamine <=> D-erythro-1-(Imidazol-4-yl)glycerol 3-phosphate + 1-(5'-Phosphoribosyl)-5-amino-4-imidazolecarboxamide + L-Glutamate (R04558, EC 4.3.2.10). Catalysed by imidazole glycerol-phosphate synthase subunit HisF: hisF (HO273_07755); imidazole glycerol-phosphate synthase subunit HisH: hisH (HO273_07765).
6) D-erythro-1-(Imidazol-4-yl)glycerol 3-phosphate => 3-(Imidazol-4-yl)-2-oxopropyl phosphate. D-erythro-1-(Imidazol-4-yl)glycerol 3-phosphate <=> 3-(Imidazol-4-yl)-2-oxopropyl phosphate + H2O (R03457, EC 4.2.1.19). Catalysed by imidazoleglycerol-phosphate dehydratase: hisB (HO273_07770).
7) 3-(Imidazol-4-yl)-2-oxopropyl phosphate <=> L-Histidinol phosphate. L-Histidinol phosphate + 2-Oxoglutarate <=> 3-(Imidazol-4-yl)-2-oxopropyl phosphate + L-Glutamate (R03243, EC 2.6.1.9). Catalysed by histidinol-phosphate aminotransferase: HO273_02645, HO273_07775.
8) L-Histidinol phosphate => L-Histidinol. Reaction R03013. No gene is listed for this step.
9) L-Histidinol => L-Histidinal. L-Histidinol + NAD+ <=> L-Histidinal + NADH + H+ (R03012, EC 1.1.1.23). Catalysed by histidinol dehydrogenase: hisD (HO273_07780).
10) L-Histidinal => L-Histidine. L-Histidinal + H2O + NAD+ <=> L-Histidine + NADH + H+ (R01163, EC 1.1.1.23). Catalysed by histidinol dehydrogenase: hisD.

Name of this pathway: Histidine metabolism - Ferrovum myxofaciens
KEGG pathway fmy00340
Class: Metabolism > Amino acid metabolism

Modules complete in this genome
- Histidine biosynthesis, PRPP => histidine (M00026)
